Organism: Cajanus cajan. Proteins placed by automatic annotation (unreviewed entries).

Sub-pathway: L-serine from 3-phospho-D-glycerate
Step 1 of 3: phosphoglycerate dehydrogenase (EC 1.1.1.95). Genes: KK1_000049 (A0A151SGE6), KK1_008047 (A0A151U7Q0)
  (2R)-3-phosphoglycerate + NAD(+) = 3-phosphooxypyruvate + NADH + H(+) [RHEA:12641]
Step 2 of 3: phosphoserine transaminase (EC 2.6.1.52). Genes: KK1_012853 (A0A151THM8), KK1_021611 (A0A151TLR1)
  O-phospho-L-serine + 2-oxoglutarate = 3-phosphooxypyruvate + L-glutamate [RHEA:14329]

Pathway: L-serine biosynthesis (amino-acid biosynthesis) in Cajanus cajan.
